One subsystem of EMBL GEMs Curtobacterium pusillum AA3, a genome-scale metabolic model of Curtobacterium pusillum AA3: 11 reactions and 13 genes.
The model file names no subsystems; reactions are grouped by the subsystem or pathway that their identifiers have in BiGG, VMH, KEGG or MetaCyc, so a group may be only a fragment of its pathway.

1. D-serine dehydrogenase
   NADP+ + D-Serine ⇌ 2-Aminomalonate semialdehyde + H+ + NADPH  (cytosol)
   Genes: WP_079236275.1

2. L-serine dehydrogenase, EC 1.1.1.276
   NADP+ + L-Serine ⇌ 2-Aminomalonate semialdehyde + H+ + NADPH  (cytosol)
   Genes: WP_079236057.1 or WP_079236275.1

3. Glycerate kinase, EC 2.7.1.31
   ATP + (R)-Glycerate → D-Glycerate 2-phosphate + ADP + H+  (cytosol)
   Genes: WP_079237958.1

4. Phosphoglycerate dehydrogenase, EC 1.1.1.95
   3-Phospho-D-glycerate + NAD+ → 3-Phosphohydroxypyruvate + H+ + NADH  (cytosol)
   Genes: WP_079236240.1 or WP_079236383.1

5. Phosphoserine transaminase, EC 2.6.1.52
   3-Phosphohydroxypyruvate + L-Glutamate → 2-Oxoglutarate + O-Phospho-L-serine  (cytosol)
   Genes: WP_079237224.1

6. Phosphoserine phosphatase (L-serine), EC 3.1.3.3
   H2O + O-Phospho-L-serine → Phosphate + L-Serine  (cytosol)
   Genes: WP_079236096.1

7. Glycine hydroxymethyltransferase, reversible, EC 2.1.2.1
   L-Serine + 5,6,7,8-Tetrahydrofolate ⇌ Glycine + H2O + 5,10-Methylenetetrahydrofolate  (cytosol)
   Genes: WP_099052008.1

8. Glycine C-acetyltransferase, EC 2.3.1.37
   Acetyl-CoA + Glycine ⇌ L-2-Amino-3-oxobutanoate + CoA  (cytosol)
   Genes: WP_079236156.1

9. L-serine deaminase, EC 4.3.1.19
   L-Serine → Ammonium + Pyruvate  (cytosol)
   Genes: WP_079237479.1 or WP_079238370.1

10. D-serine deaminase, EC 4.3.1.18
   D-Serine → Ammonium + Pyruvate  (cytosol)
   Genes: WP_079237479.1

11. L-threonine dehydrogenase, EC 1.1.1.103
   NAD+ + L-Threonine → L-2-Amino-3-oxobutanoate + H+ + NADH  (cytosol)
   Genes: WP_079236731.1 or WP_079238917.1

Subsystem: Glycine and Serine Metabolism